A KEGG organism pathway
Organism: Porcisia hertigi (Eukaryotes > Protists > Euglenozoa > Kinetoplasts)
Derived from the reference map by orthology, which does not show that the pathway is active here.

## Genes
- JKF63_03046 (94289145): methylenetetrahydrofolate dehydrogenase (NADP+) / methenyltetrahydrofolate cyclohydrolase / formyltetrahydrofolate synthetase [K00288; EC 1.5.1.5, 3.5.4.9, 6.3.4.3]
- JKF63_00917 (94287043): homocysteine S-methyltransferase [K00547; EC 2.1.1.10]
- JKF63_03662 (94289739): glycine hydroxymethyltransferase [K00600; EC 2.1.2.1]
- JKF63_06779 (94292805): glycine hydroxymethyltransferase [K00600; EC 2.1.2.1]
- JKF63_00260 (94286389): folylpolyglutamate synthase [K01930; EC 6.3.2.17]
- JKF63_00290 (94286419): ATP-binding cassette, subfamily G (WHITE), member 2 [K05681]

The pathway described above: Folate transport and metabolism - Porcisia hertigi
KEGG pathway phet04981
Class: Organismal Systems > Digestive system
